Asparagine biosynthesis in Frateuria aurantia DSM 6220

Genome GCF_000242255.2 (Gammaproteobacteria); 1 of 2 orthologous groups present.

- AsnB, Asparagine synthetase B (glutamine-hydrolyzing) (COG0367; EC 6.3.5.4): FRAAU_RS08395 (WP_014403115.1, 556 aa)
Not found in this genome: AsnA (COG2502)
